Regulation of PD-L1(CD274) expression

Organism: Canis familiaris
Source: Reactome R-CFA-9909648

Inferred computationally, by protein orthology, from the curated human pathway; names of forms and residue numbers follow that pathway's proteins.

Part of: PD-1 signaling
Sub-pathways:
- Regulation of PD-L1(CD274) transcription
- Regulation of PD-L1(CD274) Post-translational modification

PMID: 26681673, 35132224, 32064150, 37228770, 28881701, 19426218, 28990585, 31668929

Genes (sub-pathways included) (113): 10090, 7335, 9758, A0A8I3NGV0, A0A8I3NUE4, A0A8I3NWA6, A0A8I3NZV6, A0A8I3P1G9, A0A8I3P6M7, A0A8I3PFZ3, A0A8I3PJW0, A0A8I3Q3X7, ADRM1, ASH2L, B3GNT3, CCND1, CD274, CDK4, COPS5, CSNK2A1, CSNK2A2, CSNK2B, CUL1, DAD1, DDOST, DERL1, DERL2, DERL3, EED, ERLEC1, ERLIN1, ERLIN2, EZH2, GSK3B, H2AC16, H2AC4, H2AC6, H2AJ, H2AX, H2AZ2, H2BC10, H2BC15, H2BC2, H2BC21, H2BC26, H2BC27, H2BC3, H3C4, JAK1, KMT2A, LOC100684247, LOC100686569, LOC119867697, LOC119868947, LOC119877881, LOC119877882, LOC612779, MAGT1, MIB2, NEK2, OS9, OSTC, PDCD1, PDCD1LG2, PRKAA2, PRKAB1, PRKAB2, PRKAG1, PRKAG2, PRKAG3, PSMA1, PSMA2, PSMA3, PSMA4, PSMA5, PSMA7, PSMB1, PSMB2, PSMB3, PSMB5, PSMB6, PSMB7, PSMC1, PSMC2, PSMC3, PSMC4, PSMC5, PSMC6, PSMD1, PSMD11, PSMD12, PSMD13, PSMD2, PSMD3, PSMD6, PSMD7, PSMD8, RBBP5, RBX1, RNF5, RPN1, RPN2, RPS27A, SEL1L, SPOP, STT3A, STT3B, SUZ12, TMEM258, TUSC3, UBA52, VCP, WDR5